Clusters of the STRING functional association network
Organism: Blastomyces silverae

mRNA decay by 5 to 3 exoribonuclease: EMPG_09279 (U6 snRNA-associated Sm-like protein LSm2); EMPG_17817 (PAT1 domain-containing protein); EMPG_17748 (Uncharacterized protein); LSM3 (U6 snRNA-associated Sm-like protein LSm3); LSM1 (U6 snRNA-associated Sm-like protein LSm1); EMPG_15829 (U6 snRNA-associated Sm-like protein LSm6); EMPG_17486 (Uncharacterized protein); EMPG_15034 (Uncharacterized protein); LSM4 (U6 snRNA-associated Sm-like protein LSm4); EMPG_15645 (Uncharacterized protein); EMPG_14055 (Small nuclear ribonucleoprotein); EMPG_11838 (ATP-dependent RNA helicase DHH1)
Lsm1-7-Pat1 complex: EMPG_09279 (U6 snRNA-associated Sm-like protein LSm2); EMPG_17817 (PAT1 domain-containing protein); LSM3 (U6 snRNA-associated Sm-like protein LSm3); EMPG_15829 (U6 snRNA-associated Sm-like protein LSm6); LSM4 (U6 snRNA-associated Sm-like protein LSm4); EMPG_14055 (Small nuclear ribonucleoprotein)
CID domain, and Tudor domain: EMPG_10559 (G-patch domain-containing protein); EMPG_17032 (Uncharacterized protein); EMPG_15107 (Tudor domain-containing protein); EMPG_09709 (CID domain-containing protein); EMPG_09604 (CID domain-containing protein)
Mixed, incl. Tyrosine phosphatase family, and Tuberculosis: EMPG_11192 (Uncharacterized protein); EMPG_10857 (Uncharacterized protein); EMPG_10692 (Uncharacterized protein); EMPG_10204 (Uncharacterized protein); EMPG_17629 (Fungal_trans domain-containing protein); EMPG_17277 (TYR_PHOSPHATASE_2 domain-containing protein); EMPG_16103 (Uncharacterized protein); EMPG_16104 (Uncharacterized protein); EMPG_15230 (Alpha-1,2-mannosyltransferase); EMPG_15065 (Alcohol dehydrogenase); EMPG_13967 (Uncharacterized protein); EMPG_09831 (Uncharacterized protein); EMPG_12292 (Uncharacterized protein); EMPG_11913 (Uncharacterized protein); EMPG_09787 (APH domain-containing protein); EMPG_12128 (Uncharacterized protein); EMPG_11465 (acidPPc domain-containing protein); EMPG_09235 (Uncharacterized protein)
Mixed, incl. Tricarboxylate secondary active transmembrane transporter activity, and Kelch motif: EMPG_10303 (Uncharacterized protein); EMPG_17776 (BTB domain-containing protein); EMPG_10250 (Peptidyl-prolyl cis-trans isomerase); EMPG_17361 (Mitochondrial DNA replication protein YHM2); EMPG_16612 (ADP,ATP carrier protein); EMPG_14724 (Uncharacterized protein); EMPG_13821 (Uncharacterized protein); EMPG_12031 (Uncharacterized protein); EMPG_11837 (Uncharacterized protein); EMPG_11488 (Lactam utilization protein lamB); EMPG_11247 (Uncharacterized protein); EMPG_12060 (Uncharacterized protein)
Mixed, incl. Cyclosporin A binding, and ADP/ATP carrier protein, eukaryotic type: EMPG_10250 (Peptidyl-prolyl cis-trans isomerase); EMPG_16612 (ADP,ATP carrier protein); EMPG_13821 (Uncharacterized protein); EMPG_11488 (Lactam utilization protein lamB); EMPG_11247 (Uncharacterized protein); EMPG_12060 (Uncharacterized protein)
Mixed, incl. Tyrosine phosphatase family, and Multifunctional anion exchangers: EMPG_10857 (Uncharacterized protein); EMPG_10692 (Uncharacterized protein); EMPG_10204 (Uncharacterized protein); EMPG_17629 (Fungal_trans domain-containing protein); EMPG_17277 (TYR_PHOSPHATASE_2 domain-containing protein); EMPG_16104 (Uncharacterized protein); EMPG_15230 (Alpha-1,2-mannosyltransferase); EMPG_09831 (Uncharacterized protein); EMPG_12292 (Uncharacterized protein); EMPG_11913 (Uncharacterized protein); EMPG_09787 (APH domain-containing protein); EMPG_09235 (Uncharacterized protein)
Mixed, incl. Tuberculosis, and Tyrosine phosphatase family: EMPG_10857 (Uncharacterized protein); EMPG_10692 (Uncharacterized protein); EMPG_09831 (Uncharacterized protein); EMPG_12292 (Uncharacterized protein); EMPG_09787 (APH domain-containing protein); EMPG_09235 (Uncharacterized protein)
mRNA 3-end processing, and DNA-templated transcription, termination: EMPG_17878 (DUF3453 domain-containing protein); EMPG_09253 (RNA polymerase II subunit A domain phosphatase ssu72); EMPG_17734 (Uncharacterized protein); EMPG_17552 (Protein CFT1); EMPG_17829 (5'-3' exoribonuclease); EMPG_17828 (Uncharacterized protein); EMPG_17302 (YTH domain-containing protein); EMPG_10948 (RRM domain-containing protein); EMPG_16914 (Fip1 domain-containing protein); EMPG_16255 (Uncharacterized protein); EMPG_16061 (RRM domain-containing protein); EMPG_16055 (Cleavage and polyadenylation specificity factor subunit 2); EMPG_15530 (Protein rai1); EMPG_15706 (Uncharacterized protein); EMPG_15168 (WD_REPEATS_REGION domain-containing protein); EMPG_14921 (Autocrine motility factor receptor); EMPG_14857 (Uncharacterized protein); EMPG_14717 (Clp1 domain-containing protein); EMPG_13858 (Goodbye domain-containing protein); EMPG_13999 (tRNA_int_end_N2 domain-containing protein); EMPG_13652 (Uncharacterized protein); EMPG_15624 (Uncharacterized protein); EMPG_13426 (CID domain-containing protein); EMPG_12785 (Poly(A) polymerase); EMPG_14321 (DNA polymerase sigma subunit); EMPG_14204 (Uncharacterized protein); EMPG_14036 (Uncharacterized protein); EMPG_12424 (tRNA-splicing endonuclease subunit Sen34); EMPG_09875 (Uncharacterized protein); EMPG_11981 (Uncharacterized protein); EMPG_09782 (Polyadenylation factor subunit 2); EMPG_11747 (Serine/threonine-protein phosphatase); EMPG_12215 (TPR_REGION domain-containing protein)
mRNA cleavage factor complex, and tRNA-intron endonuclease complex: EMPG_17878 (DUF3453 domain-containing protein); EMPG_09253 (RNA polymerase II subunit A domain phosphatase ssu72); EMPG_17734 (Uncharacterized protein); EMPG_17552 (Protein CFT1); EMPG_17302 (YTH domain-containing protein); EMPG_10948 (RRM domain-containing protein); EMPG_16914 (Fip1 domain-containing protein); EMPG_16255 (Uncharacterized protein); EMPG_16055 (Cleavage and polyadenylation specificity factor subunit 2); EMPG_15706 (Uncharacterized protein); EMPG_15168 (WD_REPEATS_REGION domain-containing protein); EMPG_14921 (Autocrine motility factor receptor); EMPG_14857 (Uncharacterized protein); EMPG_14717 (Clp1 domain-containing protein); EMPG_13858 (Goodbye domain-containing protein); EMPG_13999 (tRNA_int_end_N2 domain-containing protein); EMPG_13652 (Uncharacterized protein); EMPG_15624 (Uncharacterized protein); EMPG_12785 (Poly(A) polymerase); EMPG_12424 (tRNA-splicing endonuclease subunit Sen34); EMPG_11981 (Uncharacterized protein); EMPG_09782 (Polyadenylation factor subunit 2); EMPG_11747 (Serine/threonine-protein phosphatase); EMPG_12215 (TPR_REGION domain-containing protein)
mRNA cleavage and polyadenylation specificity factor complex, and YTH domain: EMPG_17878 (DUF3453 domain-containing protein); EMPG_09253 (RNA polymerase II subunit A domain phosphatase ssu72); EMPG_17552 (Protein CFT1); EMPG_10948 (RRM domain-containing protein); EMPG_16914 (Fip1 domain-containing protein); EMPG_16055 (Cleavage and polyadenylation specificity factor subunit 2); EMPG_15706 (Uncharacterized protein); EMPG_15168 (WD_REPEATS_REGION domain-containing protein); EMPG_13858 (Goodbye domain-containing protein); EMPG_13652 (Uncharacterized protein); EMPG_15624 (Uncharacterized protein); EMPG_12785 (Poly(A) polymerase); EMPG_11981 (Uncharacterized protein); EMPG_09782 (Polyadenylation factor subunit 2); EMPG_11747 (Serine/threonine-protein phosphatase); EMPG_12215 (TPR_REGION domain-containing protein)
mRNA cleavage and polyadenylation specificity factor complex: EMPG_17878 (DUF3453 domain-containing protein); EMPG_09253 (RNA polymerase II subunit A domain phosphatase ssu72); EMPG_17552 (Protein CFT1); EMPG_16914 (Fip1 domain-containing protein); EMPG_16055 (Cleavage and polyadenylation specificity factor subunit 2); EMPG_15168 (WD_REPEATS_REGION domain-containing protein); EMPG_13652 (Uncharacterized protein); EMPG_15624 (Uncharacterized protein); EMPG_12785 (Poly(A) polymerase); EMPG_09782 (Polyadenylation factor subunit 2); EMPG_11747 (Serine/threonine-protein phosphatase)
mRNA cleavage and polyadenylation specificity factor complex: EMPG_17878 (DUF3453 domain-containing protein); EMPG_17552 (Protein CFT1); EMPG_16914 (Fip1 domain-containing protein); EMPG_16055 (Cleavage and polyadenylation specificity factor subunit 2); EMPG_15624 (Uncharacterized protein); EMPG_09782 (Polyadenylation factor subunit 2)
Mixed, incl. YTH domain, and sno(s)RNA polyadenylation: EMPG_10948 (RRM domain-containing protein); EMPG_15706 (Uncharacterized protein); EMPG_13858 (Goodbye domain-containing protein); EMPG_11981 (Uncharacterized protein); EMPG_12215 (TPR_REGION domain-containing protein)
Nucleotidyltransferase Trf4-like, and snRNA catabolic process: EMPG_16061 (RRM domain-containing protein); EMPG_14321 (DNA polymerase sigma subunit); EMPG_14204 (Uncharacterized protein); EMPG_14036 (Uncharacterized protein); EMPG_09875 (Uncharacterized protein)
Regulation of mRNA processing, and Legionellosis: EMPG_10961 (Uncharacterized protein); EMPG_11161 (NmrA domain-containing protein); EMPG_10898 (Uncharacterized protein); EMPG_10414 (Uncharacterized protein); EMPG_10331 (Protein kinase domain-containing protein); EMPG_09267 (GST N-terminal domain-containing protein); EMPG_17908 (Uncharacterized protein); EMPG_10241 (Protein kinase domain-containing protein); EMPG_17610 (Uncharacterized protein); EMPG_17282 (Protein kinase domain-containing protein); EMPG_17166 (Protein kinase domain-containing protein); EMPG_10520 (Protein kinase domain-containing protein); EMPG_10064 (AB hydrolase-1 domain-containing protein); EMPG_15502 (Uncharacterized protein); EMPG_14396 (Protein kinase domain-containing protein); EMPG_14723 (Protein kinase domain-containing protein); EMPG_15920 (Protein kinase domain-containing protein); EMPG_15875 (Protein kinase domain-containing protein); EMPG_09769 (Protein kinase domain-containing protein); EMPG_13469 (Dual-specificity kinase); EMPG_09662 (Protein kinase domain-containing protein); EMPG_12787 (Flavin_Reduct domain-containing protein); EMPG_12995 (Protein kinase domain-containing protein); EMPG_12994 (Uncharacterized protein); EMPG_14577 (Uncharacterized protein); EMPG_14130 (Serine/threonine-protein kinase SRPK3); EMPG_13869 (MMtag domain-containing protein); EMPG_13874 (SNRNP27 domain-containing protein); EMPG_13236 (Uncharacterized protein); EMPG_11314 (Protein kinase domain-containing protein); EMPG_12729 (Uncharacterized protein); EMPG_09459 (Protein kinase domain-containing protein)
Regulation of mRNA processing, and Legionellosis: EMPG_10961 (Uncharacterized protein); EMPG_11161 (NmrA domain-containing protein); EMPG_10898 (Uncharacterized protein); EMPG_10414 (Uncharacterized protein); EMPG_10331 (Protein kinase domain-containing protein); EMPG_09267 (GST N-terminal domain-containing protein); EMPG_17908 (Uncharacterized protein); EMPG_10241 (Protein kinase domain-containing protein); EMPG_17610 (Uncharacterized protein); EMPG_17282 (Protein kinase domain-containing protein); EMPG_10520 (Protein kinase domain-containing protein); EMPG_10064 (AB hydrolase-1 domain-containing protein); EMPG_14723 (Protein kinase domain-containing protein); EMPG_15920 (Protein kinase domain-containing protein); EMPG_09769 (Protein kinase domain-containing protein); EMPG_13469 (Dual-specificity kinase); EMPG_09662 (Protein kinase domain-containing protein); EMPG_12787 (Flavin_Reduct domain-containing protein); EMPG_12995 (Protein kinase domain-containing protein); EMPG_12994 (Uncharacterized protein); EMPG_14577 (Uncharacterized protein); EMPG_14130 (Serine/threonine-protein kinase SRPK3); EMPG_13874 (SNRNP27 domain-containing protein); EMPG_13236 (Uncharacterized protein); EMPG_11314 (Protein kinase domain-containing protein); EMPG_09459 (Protein kinase domain-containing protein)
Mixed, incl. Regulation of protein import into nucleus, and Legionellosis: EMPG_10961 (Uncharacterized protein); EMPG_10414 (Uncharacterized protein); EMPG_10331 (Protein kinase domain-containing protein); EMPG_17908 (Uncharacterized protein); EMPG_10241 (Protein kinase domain-containing protein); EMPG_17610 (Uncharacterized protein); EMPG_17282 (Protein kinase domain-containing protein); EMPG_10520 (Protein kinase domain-containing protein); EMPG_10064 (AB hydrolase-1 domain-containing protein); EMPG_14723 (Protein kinase domain-containing protein); EMPG_09769 (Protein kinase domain-containing protein); EMPG_13469 (Dual-specificity kinase); EMPG_09662 (Protein kinase domain-containing protein); EMPG_12787 (Flavin_Reduct domain-containing protein); EMPG_12995 (Protein kinase domain-containing protein); EMPG_12994 (Uncharacterized protein); EMPG_14577 (Uncharacterized protein); EMPG_14130 (Serine/threonine-protein kinase SRPK3); EMPG_13874 (SNRNP27 domain-containing protein); EMPG_09459 (Protein kinase domain-containing protein)
Mixed, incl. Legionellosis, and Regulation of protein import into nucleus: EMPG_10961 (Uncharacterized protein); EMPG_17908 (Uncharacterized protein); EMPG_10241 (Protein kinase domain-containing protein); EMPG_17282 (Protein kinase domain-containing protein); EMPG_14723 (Protein kinase domain-containing protein); EMPG_09769 (Protein kinase domain-containing protein); EMPG_13469 (Dual-specificity kinase); EMPG_09662 (Protein kinase domain-containing protein); EMPG_12787 (Flavin_Reduct domain-containing protein); EMPG_12995 (Protein kinase domain-containing protein); EMPG_12994 (Uncharacterized protein); EMPG_14577 (Uncharacterized protein); EMPG_13874 (SNRNP27 domain-containing protein); EMPG_09459 (Protein kinase domain-containing protein)
Legionellosis, and Regulation of mRNA processing: EMPG_17282 (Protein kinase domain-containing protein); EMPG_09769 (Protein kinase domain-containing protein); EMPG_12787 (Flavin_Reduct domain-containing protein); EMPG_12995 (Protein kinase domain-containing protein); EMPG_12994 (Uncharacterized protein); EMPG_13874 (SNRNP27 domain-containing protein)
Negative regulation of transcription by RNA polymerase III, and Regulation of protein import into nucleus: EMPG_10961 (Uncharacterized protein); EMPG_17908 (Uncharacterized protein); EMPG_13469 (Dual-specificity kinase); EMPG_09662 (Protein kinase domain-containing protein); EMPG_14577 (Uncharacterized protein)
Tyrosine phosphatase family, and Protein of unknown function (DUF3445): EMPG_10204 (Uncharacterized protein); EMPG_17629 (Fungal_trans domain-containing protein); EMPG_17277 (TYR_PHOSPHATASE_2 domain-containing protein); EMPG_16104 (Uncharacterized protein); EMPG_15230 (Alpha-1,2-mannosyltransferase); EMPG_11913 (Uncharacterized protein)
Mixed, incl. Spliceosomal complex disassembly, and G-patch domain: USB1 (U6 snRNA phosphodiesterase); EMPG_16711 (Uncharacterized protein); EMPG_15959 (Uncharacterized protein); EMPG_15302 (Ubiquitin-like domain-containing protein); EMPG_15303 (G-patch domain-containing protein)
Gene silencing by RNA, and Small interfering RNA (siRNA) biogenesis: EMPG_10931 (Uncharacterized protein); EMPG_10306 (Uncharacterized protein); EMPG_09271 (Uncharacterized protein); EMPG_10361 (Uncharacterized protein); EMPG_10169 (RNA-directed RNA polymerase); EMPG_17490 (Uncharacterized protein); EMPG_16163 (Uncharacterized protein); EMPG_16027 (Uncharacterized protein); EMPG_16806 (Uncharacterized protein); EMPG_14680 (Uncharacterized protein); EMPG_14335 (Dicer-like protein 1); EMPG_14267 (A to I editase domain-containing protein); EMPG_12727 (RNA-dependent RNA polymerase); EMPG_14514 (Uncharacterized protein); EMPG_09628 (RNA-dependent RNA polymerase); EMPG_12047 (Uncharacterized protein); EMPG_12212 (Uncharacterized protein); EMPG_11522 (KH domain-containing protein)
RNA-directed RNA polymerase complex, and RNAi effector complex: EMPG_09271 (Uncharacterized protein); EMPG_10169 (RNA-directed RNA polymerase); EMPG_17490 (Uncharacterized protein); EMPG_16163 (Uncharacterized protein); EMPG_16027 (Uncharacterized protein); EMPG_14680 (Uncharacterized protein); EMPG_14335 (Dicer-like protein 1); EMPG_14267 (A to I editase domain-containing protein); EMPG_12727 (RNA-dependent RNA polymerase); EMPG_09628 (RNA-dependent RNA polymerase); EMPG_12212 (Uncharacterized protein)
RNAi effector complex: EMPG_09271 (Uncharacterized protein); EMPG_17490 (Uncharacterized protein); EMPG_16027 (Uncharacterized protein); EMPG_14335 (Dicer-like protein 1); EMPG_12212 (Uncharacterized protein)
Mixed, incl. Complex I biogenesis, and NAD(P)H-binding: EMPG_11147 (Uncharacterized protein); EMPG_11118 (Uncharacterized protein); EMPG_11022 (Acyl-CoA dehydrogenase); EMPG_10950 (NADH-ubiquinone oxidoreductase 24 kDa subunit, mitochondrial); EMPG_10719 (NADH-ubiquinone oxidoreductase 49 kDa subunit, mitochondrial); EMPG_10686 (NADH dehydrogenase); EMPG_10628 (Protein arginine methyltransferase NDUFAF7); EMPG_09353 (Uncharacterized protein); EMPG_10588 (Uncharacterized protein); EMPG_10381 (Hydrolase_4 domain-containing protein); EMPG_10675 (NmrA domain-containing protein); EMPG_17622 (Uncharacterized protein); EMPG_17814 (NADH dehydrogenase (Ubiquinone) 1 beta subcomplex 8); EMPG_17694 (Oxidoreductase-like domain-containing protein); EMPG_17686 (Uncharacterized protein); EMPG_10870 (NADH dehydrogenase (Ubiquinone) 1 beta subcomplex 9); EMPG_17092 (Uncharacterized protein); EMPG_17065 (Uncharacterized protein); EMPG_09311 (NADH dehydrogenase [ubiquinone] flavoprotein 1, mitochondrial); EMPG_16906 (NADH dehydrogenase (Ubiquinone) Fe-S protein 1); EMPG_16280 (Epimerase domain-containing protein); EMPG_16518 (Alkaline phosphatase); EMPG_16539 (Uncharacterized protein); EMPG_10132 (Uncharacterized protein); EMPG_17917 (NADH dehydrogenase); EMPG_17768 (Uncharacterized protein); EMPG_15394 (NADH dehydrogenase); EMPG_17286 (Murein transglycosylase); EMPG_15180 (Flavin_Reduct domain-containing protein); EMPG_15011 (AB hydrolase-1 domain-containing protein); EMPG_15000 (Uncharacterized protein); EMPG_14925 (NADH dehydrogenase (Ubiquinone) Fe-S protein 6); EMPG_09994 (NADH-ubiquinone oxidoreductase 40 kDa subunit, mitochondrial); EMPG_14821 (NADH-ubiquinone oxidoreductase 23 kDa subunit, mitochondrial); EMPG_13932 (Acyl-CoA dehydrogenase); EMPG_14061 (NADH dehydrogenase (Ubiquinone) Fe-S protein 7); EMPG_14282 (NADH dehydrogenase (Ubiquinone) Fe-S protein 5); EMPG_14322 (NmrA domain-containing protein); EMPG_14184 (Uncharacterized protein); EMPG_15713 (NADH-ubiquinone oxidoreductase); EMPG_13835 (NmrA domain-containing protein); EMPG_13557 (NADH-ubiquinone oxidoreductase 19.3 kDa subunit, mitochondrial); EMPG_09646 (Uncharacterized protein); EMPG_12917 (Methyltransf_11 domain-containing protein); EMPG_14530 (NADH dehydrogenase (Ubiquinone) 1 alpha subcomplex 2); EMPG_12921 (Zn(2)-C6 fungal-type domain-containing protein); EMPG_12912 (Uncharacterized protein); EMPG_12570 (Uncharacterized protein); EMPG_12578 (Uncharacterized protein); EMPG_14026 (NADH dehydrogenase [ubiquinone] 1 alpha subcomplex subunit); EMPG_13984 (NAD(P)-bd_dom domain-containing protein); EMPG_09485 (NADH dehydrogenase (Ubiquinone) 1 alpha subcomplex 6); EMPG_11679 (Protein fmp52-2, mitochondrial); EMPG_11619 (NADH-ubiquinone oxidoreductase 30.4 kDa subunit, mitochondrial); EMPG_13572 (Uncharacterized protein); EMPG_11333 (NADH dehydrogenase (Ubiquinone) 1 beta subcomplex 7); EMPG_11245 (NAD(P)-bd_dom domain-containing protein); EMPG_09541 (NmrA domain-containing protein); EMPG_12070 (NADH dehydrogenase [ubiquinone] 1 alpha subcomplex subunit); EMPG_11550 (Uncharacterized protein)
Mixed, incl. NADH dehydrogenase complex, and NADH dehydrogenase (quinone) activity: EMPG_11147 (Uncharacterized protein); EMPG_11118 (Uncharacterized protein); EMPG_10950 (NADH-ubiquinone oxidoreductase 24 kDa subunit, mitochondrial); EMPG_10719 (NADH-ubiquinone oxidoreductase 49 kDa subunit, mitochondrial); EMPG_10686 (NADH dehydrogenase); EMPG_09353 (Uncharacterized protein); EMPG_10588 (Uncharacterized protein); EMPG_10381 (Hydrolase_4 domain-containing protein); EMPG_10675 (NmrA domain-containing protein); EMPG_17814 (NADH dehydrogenase (Ubiquinone) 1 beta subcomplex 8); EMPG_17694 (Oxidoreductase-like domain-containing protein); EMPG_17686 (Uncharacterized protein); EMPG_10870 (NADH dehydrogenase (Ubiquinone) 1 beta subcomplex 9); EMPG_17065 (Uncharacterized protein); EMPG_09311 (NADH dehydrogenase [ubiquinone] flavoprotein 1, mitochondrial); EMPG_16906 (NADH dehydrogenase (Ubiquinone) Fe-S protein 1); EMPG_16280 (Epimerase domain-containing protein); EMPG_16539 (Uncharacterized protein); EMPG_10132 (Uncharacterized protein); EMPG_17917 (NADH dehydrogenase); EMPG_17768 (Uncharacterized protein); EMPG_15394 (NADH dehydrogenase); EMPG_17286 (Murein transglycosylase); EMPG_15180 (Flavin_Reduct domain-containing protein); EMPG_15011 (AB hydrolase-1 domain-containing protein); EMPG_15000 (Uncharacterized protein); EMPG_14925 (NADH dehydrogenase (Ubiquinone) Fe-S protein 6); EMPG_09994 (NADH-ubiquinone oxidoreductase 40 kDa subunit, mitochondrial); EMPG_14821 (NADH-ubiquinone oxidoreductase 23 kDa subunit, mitochondrial); EMPG_14061 (NADH dehydrogenase (Ubiquinone) Fe-S protein 7); EMPG_14282 (NADH dehydrogenase (Ubiquinone) Fe-S protein 5); EMPG_14322 (NmrA domain-containing protein); EMPG_14184 (Uncharacterized protein); EMPG_15713 (NADH-ubiquinone oxidoreductase); EMPG_13835 (NmrA domain-containing protein); EMPG_13557 (NADH-ubiquinone oxidoreductase 19.3 kDa subunit, mitochondrial); EMPG_09646 (Uncharacterized protein); EMPG_14530 (NADH dehydrogenase (Ubiquinone) 1 alpha subcomplex 2); EMPG_12921 (Zn(2)-C6 fungal-type domain-containing protein); EMPG_12912 (Uncharacterized protein); EMPG_12570 (Uncharacterized protein); EMPG_12578 (Uncharacterized protein); EMPG_14026 (NADH dehydrogenase [ubiquinone] 1 alpha subcomplex subunit); EMPG_13984 (NAD(P)-bd_dom domain-containing protein); EMPG_09485 (NADH dehydrogenase (Ubiquinone) 1 alpha subcomplex 6); EMPG_11679 (Protein fmp52-2, mitochondrial); EMPG_11619 (NADH-ubiquinone oxidoreductase 30.4 kDa subunit, mitochondrial); EMPG_13572 (Uncharacterized protein); EMPG_11333 (NADH dehydrogenase (Ubiquinone) 1 beta subcomplex 7); EMPG_11245 (NAD(P)-bd_dom domain-containing protein); EMPG_09541 (NmrA domain-containing protein); EMPG_12070 (NADH dehydrogenase [ubiquinone] 1 alpha subcomplex subunit); EMPG_11550 (Uncharacterized protein)
Mixed, incl. NADH dehydrogenase complex, and NADH dehydrogenase (quinone) activity: EMPG_11147 (Uncharacterized protein); EMPG_11118 (Uncharacterized protein); EMPG_10950 (NADH-ubiquinone oxidoreductase 24 kDa subunit, mitochondrial); EMPG_10719 (NADH-ubiquinone oxidoreductase 49 kDa subunit, mitochondrial); EMPG_10686 (NADH dehydrogenase); EMPG_09353 (Uncharacterized protein); EMPG_10381 (Hydrolase_4 domain-containing protein); EMPG_10675 (NmrA domain-containing protein); EMPG_17814 (NADH dehydrogenase (Ubiquinone) 1 beta subcomplex 8); EMPG_17694 (Oxidoreductase-like domain-containing protein); EMPG_17686 (Uncharacterized protein); EMPG_10870 (NADH dehydrogenase (Ubiquinone) 1 beta subcomplex 9); EMPG_17065 (Uncharacterized protein); EMPG_09311 (NADH dehydrogenase [ubiquinone] flavoprotein 1, mitochondrial); EMPG_16906 (NADH dehydrogenase (Ubiquinone) Fe-S protein 1); EMPG_16280 (Epimerase domain-containing protein); EMPG_16539 (Uncharacterized protein); EMPG_10132 (Uncharacterized protein); EMPG_17917 (NADH dehydrogenase); EMPG_17768 (Uncharacterized protein); EMPG_15394 (NADH dehydrogenase); EMPG_15011 (AB hydrolase-1 domain-containing protein); EMPG_14925 (NADH dehydrogenase (Ubiquinone) Fe-S protein 6); EMPG_09994 (NADH-ubiquinone oxidoreductase 40 kDa subunit, mitochondrial); EMPG_14821 (NADH-ubiquinone oxidoreductase 23 kDa subunit, mitochondrial); EMPG_14061 (NADH dehydrogenase (Ubiquinone) Fe-S protein 7); EMPG_14282 (NADH dehydrogenase (Ubiquinone) Fe-S protein 5); EMPG_14322 (NmrA domain-containing protein); EMPG_14184 (Uncharacterized protein); EMPG_15713 (NADH-ubiquinone oxidoreductase); EMPG_13835 (NmrA domain-containing protein); EMPG_13557 (NADH-ubiquinone oxidoreductase 19.3 kDa subunit, mitochondrial); EMPG_09646 (Uncharacterized protein); EMPG_14530 (NADH dehydrogenase (Ubiquinone) 1 alpha subcomplex 2); EMPG_12912 (Uncharacterized protein); EMPG_12570 (Uncharacterized protein); EMPG_12578 (Uncharacterized protein); EMPG_14026 (NADH dehydrogenase [ubiquinone] 1 alpha subcomplex subunit); EMPG_13984 (NAD(P)-bd_dom domain-containing protein); EMPG_09485 (NADH dehydrogenase (Ubiquinone) 1 alpha subcomplex 6); EMPG_11679 (Protein fmp52-2, mitochondrial); EMPG_11619 (NADH-ubiquinone oxidoreductase 30.4 kDa subunit, mitochondrial); EMPG_13572 (Uncharacterized protein); EMPG_11333 (NADH dehydrogenase (Ubiquinone) 1 beta subcomplex 7); EMPG_11245 (NAD(P)-bd_dom domain-containing protein); EMPG_09541 (NmrA domain-containing protein); EMPG_12070 (NADH dehydrogenase [ubiquinone] 1 alpha subcomplex subunit); EMPG_11550 (Uncharacterized protein)
